NAD(+) biosynthesis in Ophiobolus disseminans

Class: Cofactor biosynthesis. Proteins placed by automatic annotation (unreviewed entries).

Sub-pathway: nicotinate D-ribonucleotide from nicotinate
Step 1 of 1: nicotinate phosphoribosyltransferase (EC 6.3.4.21). Genes: CC86DRAFT_66641 (A0A6A6ZQN8)
  5-phospho-alpha-D-ribose 1-diphosphate + nicotinate + ATP + H2O = nicotinate beta-D-ribonucleotide + ADP + phosphate + diphosphate [RHEA:36163]

Sub-pathway: quinolinate from L-kynurenine
Step 1 of 3: kynurenine 3-monooxygenase (EC 1.14.13.9). Genes: BNA4 (CC86DRAFT_398217, A0A6A6ZFR1)
  L-kynurenine + NADPH + O2 + H(+) = 3-hydroxy-L-kynurenine + NADP(+) + H2O [RHEA:20545]
Step 2 of 3: kynureninase (EC 3.7.1.3). Genes: BNA5 (CC86DRAFT_319445, A0A6A7A7I3)
  L-kynurenine + H2O = anthranilate + L-alanine + H(+) [RHEA:16813]
  3-hydroxy-L-kynurenine + H2O = 3-hydroxyanthranilate + L-alanine + H(+) [RHEA:25143]
Step 2 of 3: kynureninase (EC 3.7.1.3). Genes: BNA5 (CC86DRAFT_372707, A0A6A6ZR56), BNA5 (CC86DRAFT_444482, A0A6A7A889)
  3-hydroxy-L-kynurenine + H2O = 3-hydroxyanthranilate + L-alanine + H(+) [RHEA:25143]
  L-kynurenine + H2O = anthranilate + L-alanine + H(+) [RHEA:16813]
Step 3 of 3: 3-hydroxyanthranilate 3,4-dioxygenase (EC 1.13.11.6). Genes: BNA1 (CC86DRAFT_366642, A0A6A7ADA1)
  3-hydroxyanthranilate + O2 = (2Z,4Z)-2-amino-3-carboxymuconate 6-semialdehyde [RHEA:17953]

Sub-pathway: nicotinate D-ribonucleotide from quinolinate
Step 1 of 1: nicotinate-nucleotide diphosphorylase (carboxylating) (EC 2.4.2.19). Genes: CC86DRAFT_369597 (A0A6A7A487)
  nicotinate beta-D-ribonucleotide + CO2 + diphosphate = quinolinate + 5-phospho-alpha-D-ribose 1-diphosphate + 2 H(+) [RHEA:12733]

Sub-pathway: deamido-NAD(+) from nicotinate D-ribonucleotide
Step 1 of 1: nicotinate-nucleotide adenylyltransferase (EC 2.7.7.18); nicotinamide-nucleotide adenylyltransferase (EC 2.7.7.1). Genes: CC86DRAFT_371151 (A0A6A6ZWW1)
  nicotinate beta-D-ribonucleotide + ATP + H(+) = deamido-NAD(+) + diphosphate [RHEA:22860]
  beta-nicotinamide D-ribonucleotide + ATP + H(+) = diphosphate + NAD(+) [RHEA:21360]

Sub-pathway: NAD(+) from deamido-NAD(+) (L-Gln route)
Step 1 of 1: NAD(+) synthase (glutamine-hydrolyzing) (EC 6.3.5.1). Genes: CC86DRAFT_367478 (A0A6A7ADM4)
  deamido-NAD(+) + L-glutamine + ATP + H2O = L-glutamate + AMP + diphosphate + NAD(+) + H(+) [RHEA:24384]
